L-lysine biosynthesis via DAP pathway in Streptomyces finlayi

Class: Amino-acid biosynthesis. Proteins placed by automatic annotation (unreviewed entries).

Sub-pathway: (S)-tetrahydrodipicolinate from L-aspartate
Step 1 of 4: aspartate kinase (EC 2.7.2.4). Genes: F0344_19105 (A0A7G7BM89)
  L-aspartate + ATP = 4-phospho-L-aspartate + ADP [RHEA:23776]
Step 2 of 4: aspartate-semialdehyde dehydrogenase (EC 1.2.1.11). Genes: asd (F0344_24755, A0A7G7BPW5)
  L-aspartate 4-semialdehyde + phosphate + NADP(+) = 4-phospho-L-aspartate + NADPH + H(+) [RHEA:24284]
Step 3 of 4: 4-hydroxy-tetrahydrodipicolinate synthase (EC 4.3.3.7). Genes: dapA (F0344_08270, A0A7G7BGY9)
  L-aspartate 4-semialdehyde + pyruvate = (2S,4S)-4-hydroxy-2,3,4,5-tetrahydrodipicolinate + H2O + H(+) [RHEA:34171]
Step 4 of 4: 4-hydroxy-tetrahydrodipicolinate reductase (EC 1.17.1.8). Genes: dapB (F0344_08295, A0A7G7BGZ4)
  (S)-2,3,4,5-tetrahydrodipicolinate + NAD(+) + H2O = (2S,4S)-4-hydroxy-2,3,4,5-tetrahydrodipicolinate + NADH + H(+) [RHEA:35323]
  (S)-2,3,4,5-tetrahydrodipicolinate + NADP(+) + H2O = (2S,4S)-4-hydroxy-2,3,4,5-tetrahydrodipicolinate + NADPH + H(+) [RHEA:35331]

Sub-pathway: LL-2,6-diaminopimelate from (S)-tetrahydrodipicolinate (succinylase route)
Step 1 of 3: 2,3,4,5-tetrahydropyridine-2,6-dicarboxylate N-succinyltransferase (EC 2.3.1.117). Genes: dapD (F0344_28830, A0A7G7BRV4)
  (S)-2,3,4,5-tetrahydrodipicolinate + succinyl-CoA + H2O = (S)-2-succinylamino-6-oxoheptanedioate + CoA [RHEA:17325]

Sub-pathway: DL-2,6-diaminopimelate from LL-2,6-diaminopimelate
Step 1 of 1: diaminopimelate epimerase (EC 5.1.1.7). Genes: dapF (F0344_07180, A0A7G7BGF5)
  (2S,6S)-2,6-diaminopimelate = meso-2,6-diaminopimelate [RHEA:15393]

Sub-pathway: L-lysine from DL-2,6-diaminopimelate
Step 1 of 1: diaminopimelate decarboxylase (EC 4.1.1.20). Genes: lysA (F0344_10025, A0A7G7BHU5)
  meso-2,6-diaminopimelate + H(+) = L-lysine + CO2 [RHEA:15101]
